Organism: Companilactobacillus versmoldensis DSM 14857 = KCTC 3814. Proteins placed by automatic annotation (unreviewed entries).

Sub-pathway: glycine from L-serine
Step 1 of 1: glycine hydroxymethyltransferase (EC 2.1.2.1). Genes: glyA (FC27_GL000886, A0A0R1SNP6)
  (6R)-5,10-methylene-5,6,7,8-tetrahydrofolate + glycine + H2O = (6S)-5,6,7,8-tetrahydrofolate + L-serine [RHEA:15481]

Pathway: glycine biosynthesis (amino-acid biosynthesis) in Companilactobacillus versmoldensis DSM 14857 = KCTC 3814.
